A KEGG organism pathway
Organism: Vigna umbellata (ricebean) (Eukaryotes > Plants > Eudicots > Pea family)
Genes are placed on KEGG's reference pathway by orthology. The organism may not use every step.
Only part of this genome's gene assignments is listed here.

## Reaction sequence 1
(1) L-Glutamate => gamma-L-Glutamyl-L-cysteine. ATP + L-Glutamate + L-Cysteine <=> ADP + Orthophosphate + gamma-L-Glutamyl-L-cysteine (R00894, EC 6.3.2.2). Catalysed by glutamate---cysteine ligase: GSH1 (124835154), 124835161.
(2) gamma-L-Glutamyl-L-cysteine => Glutathione. ATP + gamma-L-Glutamyl-L-cysteine + Glycine <=> ADP + Orthophosphate + Glutathione (R00497, EC 6.3.2.3). Catalysed by glutathione synthase: 124824130, 124824151, 124824152.

## Further reactions
gamma-L-Glutamyl-L-cysteine => L-Cysteine + 5-Oxoproline. gamma-L-Glutamyl-L-cysteine <=> 5-Oxoproline + L-Cysteine (R02743, EC 4.3.2.9). Catalysed by gamma-glutamylcyclotransferase, plant: 124821495, 124846567, 124846568.
5-Oxoproline => L-Glutamate. ATP + 5-Oxoproline + 2 H2O <=> ADP + Orthophosphate + L-Glutamate (R00251, EC 3.5.2.9). Catalysed by 5-oxoprolinase (ATP-hydrolysing): OXP1 (124840847).
NADPH + Glutathione disulfide => NADP+ + Glutathione. 2 Glutathione + NADP+ <=> Glutathione disulfide + NADPH + H+ (R00115, EC 1.8.1.7). Catalysed by glutathione reductase (NADPH): GR (124832566), LOC124834227 (124834227).
Glutathione => Glutathione disulfide. Hydrogen peroxide + 2 Glutathione <=> Glutathione disulfide + 2 H2O (R00274, EC 1.11.1.9). Catalysed by glutathione peroxidase: 124822957, GPX5 (124827118), 124830507, 124830509, 124830524, 124835156, 124835169, GPX7 (124835421), 124841388.
Glutathione => Cys-Gly + L-Glutamate. Glutathione + H2O <=> Cys-Gly + L-Glutamate (R00494, EC 3.4.19.13). Catalysed by gamma-glutamyltranspeptidase / glutathione hydrolase / leukotriene-C4 hydrolase: 124824873, GGT4 (124832668).
Cys-Gly => Glycine + L-Cysteine. Cys-Gly + H2O <=> L-Cysteine + Glycine (R00899, EC 3.4.11.1, 3.4.11.2). Catalysed by leucyl aminopeptidase: LOC124837669 (124837669), LOC124839127 (124839127), LOC148203409 (148203409); aminopeptidase N: 124821564.
Glutathione <=> Glutathione disulfide. Dehydroascorbate + 2 Glutathione <=> Glutathione disulfide + Ascorbate (R01108, EC 1.8.5.1). Catalysed by glutathione dehydrogenase/transferase: 124832730, 124834120, 124846323.
Glutathione + L-Amino acid => (5-L-Glutamyl)-L-amino acid + Cys-Gly. Glutathione + L-Amino acid <=> Cys-Gly + (5-L-Glutamyl)-L-amino acid (R01262, EC 2.3.2.2). Catalysed by gamma-glutamyltranspeptidase / glutathione hydrolase / leukotriene-C4 hydrolase: 124824873, GGT4.
(5-L-Glutamyl)-L-amino acid <=> 5-Oxoproline + L-Amino acid (R03749, EC 4.3.2.9). Catalysed by gamma-glutamylcyclotransferase, plant: 124821495, 124846567, 124846568.
RX + Glutathione => R-S-Glutathione. RX + Glutathione <=> Halide + R-S-Glutathione (R03522, EC 2.5.1.18). Catalysed by glutathione S-transferase: 124819774, 124819782, 124820393, 124821282, 124822542, 124822766, 124822767, 124822841, 124825006, 124825026, 124828698, 124830104, 124830115, 124830307, 124831757, 124831760, 124832582, GSTL3 (124832589), 124834526, 124834638, 124835149, 124837406, 124837432, 124837974, 124838558, 124840505, 124840990, 124840991, 124840993, 124841763, 124841764, 124842738, 124843560, 124844164, 124845379, 124845380, 124846451, 124846735, 124846738, 124846742, 124847102, 124847356, 124847847, 124847848, ATGSTF13 (124849116), 124849117; glutathione dehydrogenase/transferase: 124832730, 124834120, 124846323.
R-S-Glutathione => R-S-Cysteinylglycine + L-Glutamate. R-S-Glutathione + H2O <=> R-S-Cysteinylglycine + L-Glutamate (R03916, EC 2.3.2.2). Catalysed by gamma-glutamyltranspeptidase / glutathione hydrolase / leukotriene-C4 hydrolase: 124824873, GGT4.
R-S-Cysteinylglycine => S-Substituted L-cysteine + Glycine. R-S-Cysteinylglycine + H2O <=> S-Substituted L-cysteine + Glycine (R04951, EC 3.4.11.1, 3.4.11.2). Catalysed by leucyl aminopeptidase: LOC124837669, LOC124839127, LOC148203409; aminopeptidase N: 124821564.
Glutathione => Glutathione disulfide. 2 Glutathione + ROOH <=> Glutathione disulfide + H2O + ROH (R12578, EC 1.11.1.27). Catalysed by peroxiredoxin 6: PER1 (124820460).
Tryparedoxin => Tryparedoxin disulfide. 2'-Deoxyribonucleoside diphosphate + Tryparedoxin disulfide + H2O <=> Ribonucleoside diphosphate + Tryparedoxin (R08363, EC 1.17.4.1). Catalysed by ribonucleoside-diphosphate reductase subunit M1: 124846402, 124847975; ribonucleoside-diphosphate reductase subunit M2: TSO2 (124838751), RNR2A (124840764), 124842437.
Trypanothione => Trypanothione disulfide. 2'-Deoxyribonucleoside diphosphate + Trypanothione disulfide + H2O <=> Ribonucleoside diphosphate + Trypanothione (R08364, EC 1.17.4.1). Catalysed by ribonucleoside-diphosphate reductase subunit M1: 124846402, 124847975; ribonucleoside-diphosphate reductase subunit M2: TSO2, RNR2A, 124842437.
NADP+ => NADPH. Isocitrate + NADP+ <=> 2-Oxoglutarate + CO2 + NADPH + H+ (R00267, EC 1.1.1.42). Catalysed by isocitrate dehydrogenase: 124823627, 124839202, 124839204, 124839262.
NADP+ => NADPH. 6-Phospho-D-gluconate + NADP+ <=> D-Ribulose 5-phosphate + CO2 + NADPH + H+ (R01528, EC 1.1.1.44). Catalysed by 6-phosphogluconate dehydrogenase: 124834388, 124835362, 124846589.
NADP+ => NADPH. beta-D-Glucose 6-phosphate + NADP+ <=> D-Glucono-1,5-lactone 6-phosphate + NADPH + H+ (R02736, EC 1.1.1.363, 1.1.1.49). Catalysed by glucose-6-phosphate 1-dehydrogenase: 124819721, 124820937, 124827405, 124827408, 124829771, 124847787.
Ascorbate => Dehydroascorbate. Ascorbate + Hydrogen peroxide <=> Dehydroascorbate + 2 H2O (R00644, EC 1.11.1.11). Catalysed by L-ascorbate peroxidase: LOC124823125 (124823125), LOC124835734 (124835734), LOC124838303 (124838303), APX3 (124840963), 124848319, LOC124848328 (124848328), APX6 (124849005).
L-Ornithine => Putrescine. L-Ornithine <=> Putrescine + CO2 (R00670, EC 4.1.1.17). Catalysed by ornithine decarboxylase: 124824036.
Putrescine => Spermidine. S-Adenosylmethioninamine + Putrescine <=> 5'-Methylthioadenosine + Spermidine (R01920, EC 2.5.1.16). Catalysed by spermidine synthase: 124829660, 124839474, 124840340, 124841734, 124842260.
Cadaverine => Aminopropylcadaverine. S-Adenosylmethioninamine + Cadaverine <=> 5'-Methylthioadenosine + Aminopropylcadaverine (R08359, EC 2.5.1.16). Catalysed by spermidine synthase: 124829660, 124839474, 124840340, 124841734, 124842260.

This pathway is Glutathione metabolism - Vigna umbellata (ricebean).
KEGG pathway vum00480
Class: Metabolism > Metabolism of other amino acids

## Modules complete in this genome
Glutathione biosynthesis, glutamate => glutathione (M00118)
